UDP-alpha-D-glucuronate biosynthesis in Desulfuromonas soudanensis

Class: Nucleotide-sugar biosynthesis. Proteins placed by automatic annotation (unreviewed entries).

Sub-pathway: UDP-alpha-D-glucuronate from UDP-alpha-D-glucose
Step 1 of 1: UDP-glucose 6-dehydrogenase (EC 1.1.1.22). Genes: ugd (DSOUD_2283, A0A0M4D284)
  UDP-alpha-D-glucose + 2 NAD(+) + H2O = UDP-alpha-D-glucuronate + 2 NADH + 3 H(+) [RHEA:23596]
